Organism: Streptococcus varani. Proteins placed by automatic annotation (unreviewed entries).

Sub-pathway: glycine from L-serine
Step 1 of 1: glycine hydroxymethyltransferase (EC 2.1.2.1). Genes: glyA (BN1356_00731, A0A0E4H3B0)
  (6R)-5,10-methylene-5,6,7,8-tetrahydrofolate + glycine + H2O = (6S)-5,6,7,8-tetrahydrofolate + L-serine [RHEA:15481]

Pathway: glycine biosynthesis (amino-acid biosynthesis) in Streptococcus varani.
